DTDP-L-rhamnose biosynthesis in Pseudochelatococcus contaminans

Class: Carbohydrate biosynthesis. Proteins placed by automatic annotation (unreviewed entries).

Member: dTDP-4-dehydrorhamnose 3,5-epimerase (EC 5.1.3.13). Genes: FHS81_001200 (A0A7W5Z3G6)
  dTDP-4-dehydro-6-deoxy-alpha-D-glucose = dTDP-4-dehydro-beta-L-rhamnose [RHEA:16969]
Member: dTDP-4-dehydrorhamnose reductase (EC 1.1.1.133). Genes: FHS81_001202 (A0A7W5Z3L7)
  dTDP-beta-L-rhamnose + NADP(+) = dTDP-4-dehydro-beta-L-rhamnose + NADPH + H(+) [RHEA:21796]
